A KEGG organism pathway
Organism: Malus domestica (apple) (Eukaryotes > Plants > Eudicots > Rose family)
Genes are placed on KEGG's reference pathway by orthology. The organism may not use every step.

## Reaction sequence 1
Step 1: D-Glucose 1-phosphate => UDP-glucose. UTP + D-Glucose 1-phosphate <=> Diphosphate + UDP-glucose (R00289, EC 2.7.7.9). Catalysed by UTP---glucose-1-phosphate uridylyltransferase: 103432852.
Step 2: UDP-glucose => UDP-6-sulfoquinovose. UDP-glucose + Sulfite <=> UDP-6-sulfoquinovose + H2O (R05775, EC 3.13.1.1). Catalysed by UDP-sulfoquinovose synthase: 103455819.
Step 3: UDP-6-sulfoquinovose + 1,2-Diacyl-sn-glycerol => Sulfoquinovosyldiacylglycerol. UDP-6-sulfoquinovose + 1,2-Diacyl-sn-glycerol <=> Sulfoquinovosyldiacylglycerol + UDP (R06867). Catalysed by sulfoquinovosyltransferase: 103433646.

## Reaction sequence 2 (genes listed for only part of it)
Step 1: sn-Glycerol 3-phosphate => 1-Acyl-sn-glycerol 3-phosphate. sn-Glycerol 3-phosphate + Acyl-CoA <=> 1-Acyl-sn-glycerol 3-phosphate + CoA (R00851, EC 2.3.1.15). Catalysed by glycerol-3-phosphate O-acyltransferase: 103404026, GPAT (103436855); glycerol-3-phosphate acyltransferase: 103401865, 103401898, 103406036, 103406315, 139189967.
Step 2: 1-Acyl-sn-glycerol 3-phosphate => Phosphatidate. Phosphatidate + CoA <=> 1-Acyl-sn-glycerol 3-phosphate + Acyl-CoA (R02241, EC 2.3.1.51). Catalysed by lysophospholipid acyltransferase: 103428220.
Step 3: Phosphatidate => 1,2-Diacyl-sn-glycerol. Phosphatidate + H2O <=> 1,2-Diacyl-sn-glycerol + Orthophosphate (R02239, EC 3.1.3.4). Catalysed by phosphatidate phosphatase LPIN: 103408363, 103421196, 103423408, 103455981; diacylglycerol diphosphate phosphatase / phosphatidate phosphatase: 103430636, 103438032.
Step 4: 1,2-Diacyl-sn-glycerol => Triacylglycerol. Reaction R02251. No gene is listed for this step.

## Further reactions
  1-Acylglycerol => Glycerol. 1-Acylglycerol + H2O <=> Glycerol + Fatty acid (R01351, EC 3.1.1.23). Catalysed by acylglycerol lipase: 103402693, 103406163, 103431258, 103435059, 103438266, 103446451.
  sn-Glycerol 3-phosphate => Glycerol. sn-Glycerol 3-phosphate + H2O <=> Glycerol + Orthophosphate (R00841, EC 3.1.3.21). Catalysed by (DL)-glycerol-3-phosphatase: 103453819.
  Glycerol => sn-Glycerol 3-phosphate. ATP + Glycerol <=> ADP + sn-Glycerol 3-phosphate (R00847, EC 2.7.1.30). Catalysed by glycerol kinase: 103436071, 103443867.
  1,2-Diacyl-3-beta-D-galactosyl-sn-glycerol => 1,2-Diacyl-3-O-[beta-D-galactosyl-(1->6)-beta-D-galactosyl]-sn-glycerol. 2 1,2-Diacyl-3-beta-D-galactosyl-sn-glycerol <=> 1,2-Diacyl-3-O-[beta-D-galactosyl-(1->6)-beta-D-galactosyl]-sn-glycerol + 1,2-Diacyl-sn-glycerol (R04472, EC 2.4.1.184). Catalysed by galactolipid galactosyltransferase: 103403507.
  1,2-Diacyl-sn-glycerol => 1,2-Diacyl-3-beta-D-galactosyl-sn-glycerol. UDP-alpha-D-galactose + 1,2-Diacyl-sn-glycerol <=> UDP + 1,2-Diacyl-3-beta-D-galactosyl-sn-glycerol (R02691, EC 2.4.1.46). Catalysed by 1,2-diacylglycerol 3-beta-galactosyltransferase: 103401643, 103417972.
  D-Glyceraldehyde <=> D-Glycerate. D-Glyceraldehyde + NAD+ + H2O <=> D-Glycerate + NADH + H+ (R01752, EC 1.2.1.3). Catalysed by aldehyde dehydrogenase (NAD+): 103400942, 103401089, 103401714, 103428851, 103431162, 103431350, 103437735, 103449962, 103451955, 139190320; aldehyde dehydrogenase family 7 member A1: MF-60 (103400922), 103406954.
  D-Glycerate => 3-Phospho-D-glycerate. ATP + D-Glycerate <=> ADP + 3-Phospho-D-glycerate (R01514, EC 2.7.1.31). Catalysed by D-glycerate 3-kinase: 103440671.
  Glycerol <=> D-Glyceraldehyde. Glycerol + NADP+ <=> D-Glyceraldehyde + NADPH + H+ (R01041, EC 1.1.1.2). Catalysed by alcohol dehydrogenase (NADP+): 103403436, 103413788, 103413791, 103430606, 103433453, 103433458, 103450272, 103450273, 103450275.

This pathway is Glycerolipid metabolism - Malus domestica (apple).
KEGG pathway mdm00561
Class: Metabolism > Lipid metabolism

## Modules complete in this genome
  Sulfoquinovosyldiacylglycerol (SQDG) biosynthesis, glucose-1P => SQDG (M01048)
